MapMan bin: Cell cycle organisation > mitosis and meiosis > meiotic recombination > meiotic crossover > FIGL1-FLIP meiotic crossover regulator complex > component FLIP
Species: Eucalyptus grandis
Database: MapMan bin assignment (PLAZA 5.0)
Identifier: 13.3.5.5.5.2
Parent bin: Cell cycle organisation > mitosis and meiosis > meiotic recombination > meiotic crossover > FIGL1-FLIP meiotic crossover regulator complex

Genes assigned to this bin (1):
- LOC104456061 (uncharacterized LOC104456061)
